Pathway: Arginine biosynthesis - Streptomyces cyanogenus
KEGG pathway scyg00220
Organism: Streptomyces cyanogenus (Prokaryotes > Bacteria > Actinomycetota > Streptomyces)
Projected from a reference pathway through KEGG orthologs, so not all of it need apply to this organism.
Class: Metabolism > Amino acid metabolism

Ornithine-ammonia cycle (module M00978, complete in this genome):
1) Ammonia => L-Glutamine. ATP + L-Glutamate + Ammonia <=> ADP + Orthophosphate + L-Glutamine (R00253, EC 6.3.1.2). Catalysed by glutamine synthetase: glnA1 (S1361_08915), glnA2 (S1361_12095), glnII (S1361_12160), glnA3 (S1361_12320), glnA4 (S1361_33470).
2) L-Glutamine => Carbamoyl phosphate. 2 ATP + L-Glutamine + HCO3- + H2O <=> 2 ADP + Orthophosphate + L-Glutamate + Carbamoyl phosphate (R00575, EC 6.3.5.5). Catalysed by carbamoyl-phosphate synthase large subunit: carB (S1361_08170); carbamoyl-phosphate synthase small subunit: carA1 (S1361_08175).
3) Carbamoyl phosphate => L-Citrulline. Carbamoyl phosphate + L-Ornithine <=> Orthophosphate + L-Citrulline (R01398, EC 2.1.3.3). Catalysed by ornithine carbamoyltransferase: argF (S1361_29660), arcB (S1361_31870).
4) L-Citrulline => N-(L-Arginino)succinate. ATP + L-Citrulline + L-Aspartate <=> AMP + Diphosphate + N-(L-Arginino)succinate (R01954, EC 6.3.4.5). Catalysed by argininosuccinate synthase: argG (S1361_08640).
5) N-(L-Arginino)succinate => L-Arginine. N-(L-Arginino)succinate <=> Fumarate + L-Arginine (R01086, EC 4.3.2.1). Catalysed by argininosuccinate lyase: argH (S1361_08635).
6) L-Arginine => CO2 + Ammonia. L-Arginine + 2 H2O <=> L-Ornithine + CO2 + 2 Ammonia (R13308, EC 3.5.3.27). Catalysed by arginine dihydrolase: S1361_06770.

Ornithine biosynthesis, glutamate => ornithine (module M00028, complete in this genome):
1) L-Glutamate => N-Acetyl-L-glutamate. Acetyl-CoA + L-Glutamate <=> CoA + N-Acetyl-L-glutamate (R00259, EC 2.3.1.1). Catalysed by amino-acid N-acetyltransferase: argA (S1361_22155); glutamate N-acetyltransferase / amino-acid N-acetyltransferase: argJ (S1361_08750); N-acetylglutamate synthase: S1361_25395.
2) N-Acetyl-L-glutamate => N-Acetyl-L-glutamate 5-phosphate. ATP + N-Acetyl-L-glutamate <=> ADP + N-Acetyl-L-glutamate 5-phosphate (R02649, EC 2.7.2.8). Catalysed by acetylglutamate kinase: argB1 (S1361_08745).
3) N-Acetyl-L-glutamate 5-phosphate => N-Acetyl-L-glutamate 5-semialdehyde. N-Acetyl-L-glutamate 5-semialdehyde + Orthophosphate + NADP+ <=> N-Acetyl-L-glutamate 5-phosphate + NADPH + H+ (R03443, EC 1.2.1.38). Catalysed by N-acetyl-gamma-glutamyl-phosphate reductase: argC1 (S1361_08755).
4) N-Acetyl-L-glutamate 5-semialdehyde => N-Acetylornithine. N-Acetylornithine + 2-Oxoglutarate <=> N-Acetyl-L-glutamate 5-semialdehyde + L-Glutamate (R02283, EC 2.6.1.11). Catalysed by acetylornithine/N-succinyldiaminopimelate aminotransferase: argD1 (S1361_08740).
5) N-Acetylornithine <=> L-Ornithine. N-Acetylornithine + L-Glutamate <=> L-Ornithine + N-Acetyl-L-glutamate (R02282, EC 2.3.1.35). Catalysed by glutamate N-acetyltransferase / amino-acid N-acetyltransferase: argJ.

Further reactions:
LysW-L-glutamate => LysW-L-glutamyl 5-phosphate. LysW-L-glutamate + ATP <=> LysW-L-glutamyl 5-phosphate + ADP (R10930, EC 2.7.2.19). Catalysed by [amino group carrier protein]-L-2-aminoadipate/L-glutamate 6-kinase: argB2 (S1361_31460).
LysW-L-glutamyl 5-phosphate => LysW-L-glutamate 5-semialdehyde. LysW-L-glutamyl 5-phosphate + NADPH + H+ <=> LysW-L-glutamate 5-semialdehyde + NADP+ + Orthophosphate (R10931, EC 1.2.1.106). Catalysed by [amino group carrier protein]-6-phospho-L-2-aminoadipate/5-phospho-L-glutamate reductase: argC2 (S1361_31455).
L-Glutamate <=> Ammonia. L-Glutamate + NAD+ + H2O <=> 2-Oxoglutarate + Ammonia + NADH + H+ (R00243, EC 1.4.1.2, 1.4.1.3). Catalysed by glutamate dehydrogenase (NAD(P)+): rocG (S1361_31470); glutamate dehydrogenase: gdhB1 (S1361_16140).
Ammonia <=> Carbamoyl phosphate. ATP + Ammonia + HCO3- <=> ADP + Carbamoyl phosphate + H2O (R00150, EC 2.7.2.2). Catalysed by carbamate kinase: arcC1 (S1361_31875).
L-Glutamate <=> Ammonia. L-Glutamate + NADP+ + H2O <=> 2-Oxoglutarate + Ammonia + NADPH + H+ (R00248, EC 1.4.1.3). Catalysed by glutamate dehydrogenase (NAD(P)+): rocG.
L-Arginine <=> L-Citrulline. L-Arginine + H2O <=> L-Citrulline + Ammonia (R00552, EC 3.5.3.6). Catalysed by arginine deiminase: arcA1 (S1361_29655), arcA2 (S1361_31865).
L-Glutamine => Ammonia. L-Glutamine + H2O <=> L-Glutamate + Ammonia (R00256, EC 3.5.1.2, 6.3.5.5). Catalysed by glutaminase: glsA (S1361_03990); carbamoyl-phosphate synthase large subunit: carB; carbamoyl-phosphate synthase small subunit: carA1; phosphoribosylformylglycinamidine synthase subunit PurQ / glutaminase: purQ (S1361_19265).
Urea => Ammonia + HCO3-. Urea + 2 H2O <=> HCO3- + 2 Ammonia (R13420, EC 3.5.1.5). Catalysed by urease subunit alpha: ureC1 (S1361_06850), ureC2 (S1361_27415); urease subunit beta: ureB (S1361_06855); urease subunit gamma: ureA1 (S1361_06860); urease subunit gamma/beta: ureA2 (S1361_27410).
2-Oxoglutarate => L-Glutamate. L-Alanine + 2-Oxoglutarate <=> Pyruvate + L-Glutamate (R00258, EC 2.6.1.2). Catalysed by alanine-synthesizing transaminase: alaA1 (S1361_24800), alaA2 (S1361_31160).
2-Oxoglutarate => L-Glutamate. L-Aspartate + 2-Oxoglutarate <=> Oxaloacetate + L-Glutamate (R00355, EC 2.6.1.1). Catalysed by aspartate aminotransferase: S1361_23285, aspC2 (S1361_31495).

Other genes on the map:
S1361_31445: hypothetical protein [K05826]
S1361_31500: hypothetical protein [K05826]

Modules complete in this genome:
Ornithine biosynthesis, glutamate => ornithine (M00028)
Arginine biosynthesis, ornithine => arginine (M00844)
Ornithine-ammonia cycle (M00978)
